L-arginine degradation via ADI pathway in Acidilutibacter cellobiosedens

Class: Amino-acid degradation. Proteins placed by automatic annotation (unreviewed entries).

Sub-pathway: carbamoyl phosphate from L-arginine
Step 1 of 2: arginine deiminase (EC 3.5.3.6). Genes: arcA (EQM13_02945, A0A410QHH8)
  L-arginine + H2O = L-citrulline + NH4(+) [RHEA:19597]
